Organism: Arabidopsis halleri
Source: AhalleriCyc enzyme list, placed on PMN pathways by enzyme name (computationally predicted pathway/genome database)

Reaction steps:
1. L-quinate + (E)-4-coumaroyl-CoA => trans-5-O-(4-coumaroyl)-D-quinate + coenzyme A (EC 2.3.1.133)
   enzyme: hydroxycinnamoyl-CoA quinate hydroxycinnamoyltransferase, encoded by Ah8G24100
2. shikimate + (E)-4-coumaroyl-CoA => 4-coumaroylshikimate + coenzyme A (EC 2.3.1.133)
   enzyme: shikimate O-hydroxycinnamoyltransferase, encoded by Ah2G13670, Ah6G25810, Ah8G34350, Ah8G34370, Ah6G00770, Ah4G27840, Ah5G19500, Ah5G19470, Ah5G19480, Ah8G08270, Ah1G55310, Ah6G08480, Ah6G08500
3. 4-coumaroylshikimate + NADPH + dioxygen + H+ => 5-O-caffeoylshikimate + NADP+ + H2O (EC 1.14.13.36)
   enzyme: p-coumaroyl ester 3'-hydroxylase, encoded by Ah4G29030, Ah6G10510
4. 5-O-caffeoylshikimate + coenzyme A => (E)-caffeoyl-CoA + shikimate (EC 2.3.1)
   no enzyme is linked to this step in the database
5. H+ + trans-5-O-(4-coumaroyl)-D-quinate + dioxygen + NADPH => chlorogenate + H2O + NADP+ (EC 1.14.13.36)
   enzyme: trans-5-O-(4-coumaroyl)-D-quinate,NADPH:oxygen oxidoreductase (3-hydroxylating), encoded by Ah4G29030, Ah6G10510
   follows step 1
6. chlorogenate + coenzyme A <=> (E)-caffeoyl-CoA + L-quinate (EC 2.3.1)
   no enzyme is linked to this step in the database
7. S-adenosyl-L-methionine + (E)-caffeoyl-CoA => H+ + feruloyl-CoA + S-adenosyl-L-homocysteine (EC 2.1.1.104)
   enzyme: caffeoyl-CoA O-methyltransferase, encoded by Ah2G18080, Ah2G18090, Ah7G05090, Ah7G14840, Ah1G30530, Ah5G34010, Ah5G34020
   follows step 4

Genes (23): Ah8G24100, Ah2G13670, Ah6G25810, Ah8G34350, Ah8G34370, Ah6G00770, Ah4G27840, Ah5G19500, Ah5G19470, Ah5G19480, Ah8G08270, Ah1G55310, Ah6G08480, Ah6G08500, Ah4G29030, Ah6G10510, Ah2G18080, Ah2G18090, Ah7G05090, Ah7G14840, Ah1G30530, Ah5G34010, Ah5G34020

The pathway described above is: chlorogenic acid biosynthesis I

Identifier: PWY-6039
Pathway class: Cinnamate Biosynthesis
Linked pathways: (E)-4-coumaroyl-CoA -> phenylpropanoid biosynthesis, initial reactions
Evidence in the reference record: computational

Summary (from the reference record of this pathway):
Chlorogenic acids (CGAs) are a group of soluble phenolic compounds that are produced by a variety of plants, including Coffea canephora (robusta coffee). CGAs include esters formed between certain hydroxycinnamic acids and quinate or its derivative shikimate. The most common CGA compound is 5-caffeoylquinate (5-CQA) [PMID 17333503]. Other main groups of CGAs identified in green coffee beans include other CQA isomers, as well as dicaffeoylquinic and feruloylquinic acid isomers [PMID 12861362]. CGAs fulfil various physiological roles in plants. For example, they are known to be involved in the protection of plants from abiotic stresses such as UV damage and in increased resistance to bacterial infections [PMID 15107863]. Biosynthesis of 5-CQA can be catalyzed by the cytochrome P450 enzyme, CYP98A36. However, that enzyme can only hydroxylate the chlorogenic acid precursor 4-coumaroyl quinate. Another enzyme, CYP98A35, is able to metabolize both 4-coumaroyl quinate and 4-coumaroylshikimate with the same efficiency. CGA biosynthesis and accumulation occurred mainly in the shoot tip and in the phloem of the vascular bundles. The biosynthetic activity of chlorogenic acids was clearly reduced in ripening and ripe seeds, especially in Coffea canephora [PMID 18069248]. An alternate pathway for CGA biosynthesis is described in chlorogenic acid biosynthesis II.
